Organism: Ichthyobacterium seriolicida. Proteins placed by automatic annotation (unreviewed entries).

Sub-pathway: UDP from UMP (UMPK route)
Step 1 of 1: UMP kinase (EC 2.7.4.22). Genes: pyrH (JBKA6_0316, A0A1J1DWU8)
  UMP + ATP = UDP + ADP [RHEA:24400]

Sub-pathway: CTP from UDP
Step 2 of 2: CTP synthase (glutamine hydrolyzing) (EC 6.3.4.2). Genes: pyrG (JBKA6_0024, A0A1J1DZE6)
  UTP + L-glutamine + ATP + H2O = CTP + L-glutamate + ADP + phosphate + 2 H(+) [RHEA:26426]
  UTP + NH4(+) + ATP = CTP + ADP + phosphate + 2 H(+) [RHEA:16597]
  L-glutamine + H2O = L-glutamate + NH4(+) [RHEA:15889]

Pathway: CTP biosynthesis via de novo pathway (pyrimidine metabolism) in Ichthyobacterium seriolicida.
